Pyrimidine synthesis in Bifidobacterium bifidum 156B
Subsystem of AGORA2 Bifidobacterium bifidum 156B, a genome-scale metabolic model of Bifidobacterium bifidum 156B, version 2.01. It holds 9 reactions and 17 genes.

1. Carbamoyl-Phosphate Synthase (Glutamine-Hydrolysing), EC 6.3.5.5
   2 ATP + L-glutamine + H2O + Bicarbonate -> 2 ADP + Carbamoyl phosphate + L-glutamate + 2 H+ + phosphate  (cytosol)
   Genes: Bifidobacterium_bifidum_156B__.RAST.CDS.1464 and Bifidobacterium_bifidum_156B__.RAST.CDS.1465
   Rhea 18636; KEGG R00575; MetaNetX MNXR96485

2. aspartate carbamoyltransferase, EC 2.1.3.2
   L-aspartate + Carbamoyl phosphate -> N-Carbamoyl-L-aspartate + H+ + phosphate  (cytosol)
   Genes: Bifidobacterium_bifidum_156B__.RAST.CDS.1551 or Bifidobacterium_bifidum_156B__.RAST.CDS.1552
   Rhea 20016; KEGG R01397; MetaNetX MNXR96080

3. Dihydroorotase, EC 3.5.2.3
   (S)-dihydroorotate + H2O <-> N-Carbamoyl-L-aspartate + H+  (cytosol)
   Genes: Bifidobacterium_bifidum_156B__.RAST.CDS.1553
   Rhea 24299; KEGG R01993; MetaNetX MNXR97428

4. CTP Synthase (Glutamine), EC 6.3.4.2
   ATP + L-glutamine + H2O + UTP -> ADP + CTP + L-glutamate + 2 H+ + phosphate  (cytosol)
   Genes: Bifidobacterium_bifidum_156B__.RAST.CDS.1361
   Rhea 26429; KEGG R00573; MetaNetX MNXR96945

5. dihydoorotic acid dehydrogenase (quinone8), EC 1.3.5.2
   (S)-dihydroorotate + Ubiquinone-8 -> Orotate + Ubiquinol-8  (cytosol)
   Genes: (Bifidobacterium_bifidum_156B__.RAST.CDS.1555 and Bifidobacterium_bifidum_156B__.RAST.CDS.1556) or (Bifidobacterium_bifidum_156B__.RAST.CDS.919 or Bifidobacterium_bifidum_156B__.RAST.CDS.731)
   MetaNetX MNXR68704

6. Orotidine-5-phosphate pyrophosphate phosphoribosyltransferase, EC 2.4.2.10
   Orotate + 5-Phospho-alpha-D-ribose 1-diphosphate -> Orotidine 5-phosphate + Diphosphate  (cytosol)
   Genes: Bifidobacterium_bifidum_156B__.RAST.CDS.1557
   MetaNetX MNXR69599

7. Orotidine-5-Phosphate Decarboxylase, EC 4.1.1.23
   H+ + Orotidine 5-phosphate -> CO2 + UMP  (cytosol)
   Genes: Bifidobacterium_bifidum_156B__.RAST.CDS.1554 or Bifidobacterium_bifidum_156B__.RAST.CDS.1466
   Rhea 11599; KEGG R00965; MetaNetX MNXR102190

8. dihydroorotic acid (menaquinone-8), EC 1.3.5.2
   (S)-dihydroorotate + Menaquinone 8 -> Menaquinol 8 + Orotate  (cytosol)
   Genes: (Bifidobacterium_bifidum_156B__.RAST.CDS.1555 and Bifidobacterium_bifidum_156B__.RAST.CDS.1556) or (Bifidobacterium_bifidum_156B__.RAST.CDS.731 or Bifidobacterium_bifidum_156B__.RAST.CDS.919)
   MetaNetX MNXR26702

9. yUMP synthetase, EC 4.2.1.70
   alpha-D-Ribose 5-phosphate + uracil <-> H2O + Pseudouridine 5-phosphate  (cytosol)
   Genes: (Bifidobacterium_bifidum_156B__.RAST.CDS.185 and Bifidobacterium_bifidum_156B__.RAST.CDS.177) or unknown genes and Bifidobacterium_bifidum_156B__.RAST.CDS.1009 and Bifidobacterium_bifidum_156B__.RAST.CDS.1608 and unknown gene)
   MetaNetX MNXR70083